Menaquinone biosynthesis in Gelidibacter sediminis

Class: Quinol/quinone metabolism. Proteins placed by automatic annotation (unreviewed entries).

Sub-pathway: menaquinol from 1,4-dihydroxy-2-naphthoate
Step 1 of 2: 1,4-dihydroxy-2-naphthoate polyprenyltransferase (EC 2.5.1.74). Genes: menA (BXY82_1930, A0A4R7PY36)
  an all-trans-polyprenyl diphosphate + 1,4-dihydroxy-2-naphthoate + H(+) = a 2-demethylmenaquinol + CO2 + diphosphate [RHEA:26478]
Step 2 of 2: demethylmenaquinone methyltransferase (EC 2.1.1.163). Genes: menG (BXY82_0259, A0A4R7Q805)
  a 2-demethylmenaquinol + S-adenosyl-L-methionine = a menaquinol + S-adenosyl-L-homocysteine + H(+) [RHEA:42640]

Not placed at a step:
Member: 2-succinyl-5-enolpyruvyl-6-hydroxy-3-cyclohexene-1-carboxylic-acid synthase (EC 2.2.1.9). Genes: menD (BXY82_1926, A0A4R7PZZ0)
  isochorismate + 2-oxoglutarate + H(+) = 5-enolpyruvoyl-6-hydroxy-2-succinyl-cyclohex-3-ene-1-carboxylate + CO2 [RHEA:25593]
Member: 1,4-dihydroxy-2-naphthoyl-CoA synthase (EC 4.1.3.36). Genes: menB (BXY82_1929, A0A4R7PZL1)
  2-succinylbenzoyl-CoA + H(+) = 1,4-dihydroxy-2-naphthoyl-CoA + H2O [RHEA:26562]
